Organism: Ceratophyllum demersum
Source: MapMan bin assignment (PLAZA 5.0)

Genes assigned to this bin (1):
- CDE10G1325

MapMan bin: Cell cycle organisation > DNA replication > preinitiation > origin recognition complex > component ORC2
Identifier: 13.2.1.1.2
Parent bin: Cell cycle organisation > DNA replication > preinitiation > origin recognition complex
